EMBL GEMs Corynebacterium lubricantis DSM 45231, a genome-scale metabolic model of Corynebacterium lubricantis DSM 45231: subsystems with one or two reactions
The model file names no subsystems; reactions are grouped by the subsystem or pathway that their identifiers have in BiGG, VMH, KEGG or MetaCyc, so a group may be only a fragment of its pathway.

1. 3-oxoadipyl-CoA thiolase, EC 2.3.1.174
   CoA + 3-Oxoadipyl-CoA => Acetyl-CoA + Succinyl-CoA  (cytosol)
   Genes: WP_018296235.1 or WP_018296279.1
Subsystem: Benzoate degradation

1. 4-Aminobutyraldehyde:NAD+ oxidoreductase, EC 1.2.1.3
   4-Aminobutanal + H2O + NADP+ => 4-Aminobutanoate + 2 H+ + NADPH  (cytosol)
   Genes: WP_018296003.1
Subsystem: Urea cycle and metabolism of amino groups

1. Phosphoacetylglucosamine mutase, EC 5.4.2.3
   N-Acetyl-D-glucosamine 6-phosphate <=> N-Acetyl-D-glucosamine 1-phosphate  (cytosol)
   Genes: WP_026196344.1
Subsystem: Aminosugars metabolism

1. Acetolactate decarboxylase, EC 4.1.1.5
   (S)-2-Acetolactate + H+ => CO2 + R Acetoin  (cytosol)
   Genes: WP_018296115.1
Subsystem: Carbohydrate Metabolism

1. Adenylate kinase (Inorganic triphosphate), EC 2.7.4.3
   AMP + Inorganic triphosphate <=> ADP + Diphosphate  (cytosol)
   Genes: WP_018297751.1
2. CTP synthase  NH3, EC 6.3.4.2
   ATP + Ammonium + UTP => ADP + CTP + 2 H+ + Phosphate  (cytosol)
   Genes: WP_018295441.1
Subsystem: Nucleotide Metabolism

1. Adenosine kinase
   Adenosine + DGTP => AMP + DGDP + H+  (cytosol)
Subsystem: Purine synthesis

1. 4 amino 5 hydroxymethyl 2 methylpyrimidine synthetase
   5-amino-1-(5-phospho-D-ribosyl)imidazole + 2 H+ => 4-Amino-5-hydroxymethyl-2-methylpyrimidine + Glycolaldehyde + Phosphate  (cytosol)
   Genes: WP_018297222.1
Subsystem: Thiamine metabolism

1. 4 amino 5 hydroxymethyl 2 methylpyrimidine synthetase
   5-amino-1-(5-phospho-D-ribosyl)imidazole + H2O => 4-Amino-5-hydroxymethyl-2-methylpyrimidine + Glycolaldehyde + 0.5 O2 + Phosphate  (cytosol)
   Genes: WP_018297222.1
Subsystem: Coenzymes and prosthetic groups

1. Phosphoribosylaminoimidazole carboxylase, EC 4.1.1.21
   5-amino-1-(5-phospho-D-ribosyl)imidazole + CO2 <=> 5-amino-1-(5-phospho-D-ribosyl)imidazole-4-carboxylate + H+  (cytosol)
   Genes: (WP_018296116.1 and WP_018296133.1) or (WP_018296116.1 and WP_026196099.1)
Subsystem: IMP Biosynthesis

1. Alcohol dehydrogenase  glycerol  NADP, EC 1.1.1.72
   D-Glyceraldehyde + H+ + NADPH => Glycerol + NADP+  (cytosol)
   Genes: WP_018296082.1
2. D-Glyceraldehyde dehydrogenase, EC 1.2.1.3
   D-Glyceraldehyde + H2O + NAD+ => (R)-Glycerate + 2 H+ + NADH  (cytosol)
   Genes: WP_018296003.1 or WP_018296244.1 or WP_018296266.1
Subsystem: Glycerolipid metabolism

1. S-adenosylmethione:2-demthylmenaquinone methyltransferase (menaquinone 8)
   2-Demethylmenaquinone 8 + S-Adenosyl-L-methionine + H+ => S-Adenosyl-L-homocysteine + Menaquinol 8  (cytosol)
   Genes: WP_018297809.1
Subsystem: Ubiquinone Biosynthesis

1. Amylose hydrolysis by alpha-1,4-amylase
   199 H2O + Amylose (n=300 repeat units, alpha-1,4-glc) => 100 D-Glucose + 100 Maltose  (extracellular space)
   Genes: WP_018295770.1
Subsystem: Starch metabolism

1. B alanine pyruvate aminotransferase, EC 2.6.1.18
   Beta-Alanine + Pyruvate <=> L-Alanine + Malonate semialdehyde  (cytosol)
Subsystem: beta-Alanine metabolism

1. Betaine-aldehyde dehydrogenase, EC 1.2.1.8
   Betaine aldehyde + H2O + NAD+ => Glycine betaine + 2 H+ + NADH  (cytosol)
   Genes: WP_018296244.1
2. Glycine-cleavage complex, EC 1.4.4.2
   Glycine + H+ + Lipoylprotein => CO2 + S Aminomethyldihydrolipoylprotein  (cytosol)
   Genes: WP_018297123.1
Subsystem: Glycine, serine and threonine metabolism

1. Beta-glucosidase, EC 3.2.1.74
   H2O + Cellobiose => 2 D-Glucose  (cytosol)
   Genes: WP_018296649.1
2. Alpha glucosidase, EC 3.2.1.20
   H2O + Maltose => 2 D-Glucose  (cytosol)
   Genes: WP_018295770.1
Subsystem: Starch and sucrose metabolism

1. DCTP deaminase, EC 3.5.4.13
   CTP + H+ + H2O => Ammonium + UTP  (cytosol)
   Genes: WP_018295967.1
Subsystem: Pyrimidine metabolism

1. 2-dehydro-3-deoxy-D-gluconate transport via proton symport, reversible
   2-Dehydro-3-deoxy-D-gluconate [extracellular space] + H+ [extracellular space] <=> 2-Dehydro-3-deoxy-D-gluconate [cytosol] + H+ [cytosol]
2. D sorbitol transport in via proton symport
   H+ [extracellular space] + D-Sorbitol [extracellular space] => H+ [cytosol] + D-Sorbitol [cytosol]
   Genes: WP_018296602.1
Subsystem: Secondary transporters

1. Dihydroneopterin aldolase
   Dihydroneopterin => Glycolaldehyde + 2 Amino 4 hydroxy 6 hydroxymethyl 7 8 dihydropteridine  (cytosol)
2. PABB, EC 2.6.1.85
   Chorismate + Ammonium => 4-amino-4-deoxychorismate + H2O  (cytosol)
   Genes: WP_083912583.1
Subsystem: Folate biosynthesis

1. DHORD3, EC 1.3.3.1
   (S)-Dihydroorotate + Menaquinone 6 <=> Orotate + Menaquinol 6  (cytosol)
   Genes: WP_018295520.1
Subsystem: UTP/CTP de novo Synthesis

1. GTP cyclohydrolase II
   GTP + 3 H2O => Formate + 2 H+ + Diphosphate + 2 5 Diamino 6 hydroxy 4 5 phosphoribosylamino pyrimidine  (cytosol)
   Genes: WP_018295578.1
2. Diaminohydroxyphosphoribosylaminopyrimidine deaminase
   H+ + H2O + 2 5 Diamino 6 hydroxy 4 5 phosphoribosylamino pyrimidine => 5-Amino-6-(5'-phosphoribosylamino)uracil + Ammonium  (cytosol)
   Genes: WP_018295580.1
Subsystem: Riboflavin metabolism

1. Menaquinone:FAD oxidoreductase
   FADH2 + Menaquinone 8 => FAD + Menaquinol 8  (cytosol)
   Genes: WP_018295765.1 and WP_018295766.1 and WP_018295976.1
2. NAD:FAD oxidoreductase
   FADH2 + 2 NAD+ + Ferredoxin (reduced form 4:2) <=> FAD + 2 NADH + Ferredoxin (oxidized form 4:2)  (cytosol)
   Genes: WP_018295765.1 and WP_018295766.1
Subsystem: Energy Metabolism

1. Formate dehydrogenase, EC 1.2.1.2
   Formate + NAD+ => CO2 + NADH  (cytosol)
   Genes: WP_018297760.1 and WP_018297762.1
Subsystem: Methane metabolism

1. FMN reductase  NADPH dependent
   FMN + H+ + NADPH => NADP+ + Flavin mononucleotide reduced  (cytosol)
Subsystem: Membrane bioenergetics

1. Glycine cleavage complex, EC 2.1.2.10
   5,6,7,8-Tetrahydrofolate + S Aminomethyldihydrolipoylprotein => 5,10-Methylenetetrahydrofolate + Ammonium + Dihydrolipolprotein  (cytosol)
   Genes: WP_018297124.1
Subsystem: One carbon pool by folate

1. GGLUCT2
   5 L Glutamyl L alanine => L-Alanine + 5-Oxoproline  (cytosol)
Subsystem: Membrane Metabolism

1. Glucan hydrolysis by beta-1,4- and beta-1,3 glucosidase
   3 H2O + Beta-1,3/1,4-glucan (Barley, n=4, Glc beta1->3,4 Glc) => 4 D-Glucose  (cytosol)
   Genes: WP_018296649.1
2. Glucan hydrolysis by beta-1,4- and beta-1,3 glucosidase
   5 H2O + Beta-1,3/1,4-glucan (Barley, n=6, Glc beta1->3,4 Glc) => 6 D-Glucose  (cytosol)
   Genes: WP_018296649.1
Subsystem: Glucan Metabolism

1. Glycogen hydrolysis by samylases
   1124 H2O + Glycogen (n=1500 repeat units) (glc alpha 1,4/6 glc) => 750 D-Glucose + 375 Maltose  (extracellular space)
   Genes: WP_018295770.1
Subsystem: Glycogen Metabolism

1. Glyoxalase I; Ni-dependent, EC 4.4.1.5
   (R)-S-Lactoylglutathione <=> Reduced glutathione + Methylglyoxal  (cytosol)
Subsystem: Calvin cycle/Pentose phosphate pathway

1. Glutathione peridoxase, EC 1.11.1.9
   2 Reduced glutathione + Hydrogen peroxide => Oxidized glutathione + 2 H2O  (cytosol)
   Genes: WP_018297378.1
2. 5-Oxoproline amidohydrolase (ATP-hydrolysing) (ir), EC 3.5.2.9
   ATP + 2 H2O + 5-Oxoproline => ADP + L-Glutamate + H+ + Phosphate  (cytosol)
   Genes: WP_018296803.1 or WP_018296804.1
Subsystem: Glutathione metabolism

1. 2-hydroxyhepta-2,4-diene-1,7-dioate isomerase
   2-Hydroxyhepta-2-4-dienedioate <=> 2-Oxohept-3-ene-1,7-dioate  (cytosol)
   Genes: WP_018297514.1
Subsystem: Tyrosine metabolism

1. HSDx, EC 1.1.1.3
   L-Homoserine + NAD+ <=> L-Aspartate 4-semialdehyde + H+ + NADH  (cytosol)
   Genes: WP_018295805.1
Subsystem: Glycine, serine, alanine, and threonine metabolism

1. Isocitrate dehydrogenase (NAD), EC 1.1.1.41
   Isocitrate + NAD+ <=> 2-Oxoglutarate + CO2 + NADH  (cytosol)
   Genes: WP_018296848.1
Subsystem: Citrate cycle (TCA cycle)

1. Isocitrate transport inout via proton symport
   H+ [extracellular space] + Isocitrate [extracellular space] <=> H+ [cytosol] + Isocitrate [cytosol]
   Genes: WP_018298123.1
Subsystem: ICIT transport

1. Potassium transport out via proton antiport
   Potassium [cytosol] + H+ [extracellular space] => H+ [cytosol] + Potassium [extracellular space]
   Genes: WP_018297284.1 or WP_018297285.1 or WP_018297286.1
Subsystem: Channel-type facilitator

1. LDH D1
   D-Lactate + Menaquinone 6 => Pyruvate + Menaquinol 6  (cytosol)
   Genes: WP_033377883.1
Subsystem: Respiratory chain

1. Laminaribiase
   H2O + Laminaribiose => 2 D-Glucose  (cytosol)
   Genes: WP_018296649.1
Subsystem: Laminarine Metabolism

1. Mannose 1 phosphate guanylyltransferase, EC 2.7.7.13
   GTP + H+ + D-Mannose 1-phosphate => GDP-D-mannose + Diphosphate  (cytosol)
   Genes: WP_018296129.1
2. D sorbitol dehydrogenase  D fructose producing, EC 1.1.1.15
   NAD+ + D-Sorbitol => D-Fructose + H+ + NADH  (cytosol)
Subsystem: Fructose and mannose metabolism

1. Myo Inositol 1 phosphate synthase, EC 5.5.1.4
   D-Glucose 6-phosphate => 1D-myo-Inositol 1-phosphate  (cytosol)
   Genes: WP_018296559.1
Subsystem: Inositol phosphate metabolism

1. Methylmalonate-semialdehyde dehydrogenase (propanol), EC 1.2.1.87
   CoA + NAD+ + Propanal <=> H+ + NADH + Propanoyl-CoA  (cytosol)
   Genes: WP_018298076.1
Subsystem: 1 2 Propanediol Catabolism

1. Methylmalonate-semialdehyde dehydrogenase (malonic semialdehyde), EC 1.2.1.27
   CoA + Malonate semialdehyde + NAD+ => Acetyl-CoA + CO2 + NADH  (cytosol)
   Genes: WP_018298076.1
Subsystem: Inositol Metabolism

1. (S)-Methylmalonate semialdehyde:NAD+ oxidoreductase (CoA-propanoylating), EC 1.2.1.27
   CoA + NAD+ + (S)-Methylmalonate semialdehyde => CO2 + NADH + Propanoyl-CoA  (cytosol)
   Genes: WP_018296951.1
Subsystem: Propanoate metabolism

1. MOTS
   Maltoheptaose => Maltooligosyltrehalose  (cytosol)
   Genes: WP_018297048.1
2. MOTH
   H2O + Maltooligosyltrehalose => Maltopentaose + Trehalose  (cytosol)
   Genes: WP_018297052.1
Subsystem: Sugar Metabolism

1. NAPRTase, EC 2.4.2.11
   H+ + Nicotinate + 5-Phospho-alpha-D-ribose 1-diphosphate => Nicotinate D-ribonucleotide + Diphosphate  (cytosol)
   Genes: WP_026196122.1
Subsystem: Nicotinate and nicotinamide metabolism

1. Ammomnium proton dissociation
   H+ + Ammonia <=> Ammonium  (cytosol)
   Genes: none (spontaneous)
Subsystem: Other

1. Nicotinamide ribonucleotide phosphohydrolase, EC 3.1.3.5
   H2O + NMN => Phosphate + N Ribosylnicotinamide C11H15N2O5  (cytosol)
Subsystem: NAD Metabolism

1. Nucleoside-triphosphatase (ATP), EC 3.6.4.9
   ATP + H2O => ADP + H+ + Phosphate  (cytosol)
   Genes: WP_018295505.1 or WP_018295999.1 or WP_026196108.1
2. ATP maintenance requirement, EC 3.6.1.15, 3.6.1.3, 3.6.1.5
   ATP + H2O => ADP + H+ + Phosphate  (cytosol)
   Genes: none (spontaneous)
Subsystem: Biomass and maintenance functions

1. Oxalate decarboxylase, EC 4.1.1.2
   H+ + Oxalate => CO2 + Formate  (cytosol)
Subsystem: Photorespiration/Glyoxylate Degredation

1. Pyruvate dehydrogenase (lipoamide), EC 1.2.4.1
   H+ + Pyruvate + Lipoamide => CO2 + S-Acetyldihydrolipoamide  (cytosol)
   Genes: WP_018297891.1
2. Pyruvate dehydrogenase (dihydrolipoamide) reversible, EC 2.3.1.12
   CoA + S-Acetyldihydrolipoamide <=> Acetyl-CoA + Dihydrolipoamide  (cytosol)
Subsystem: Gluconeogenesis

1. Polyphosphate kinase
   ATP + Diphosphate => ADP + Inorganic triphosphate  (cytosol)
   Genes: WP_018295600.1
2. Polyphosphate kinase
   ATP + Phosphate => ADP + Diphosphate  (cytosol)
   Genes: WP_018295600.1
Subsystem: Respiration

1. 4'-Phosphopantothenate:L-cysteine ligase, EC 6.3.2.5
   D-4'-Phosphopantothenate + ATP + L-Cysteine => N-((R)-4-Phosphopantothenoyl)-L-cysteine + AMP + H+ + Diphosphate  (cytosol)
   Genes: WP_018295587.1
Subsystem: CoA Biosynthesis

1. Sulfate adenylyltransferase, EC 2.7.7.4
   ATP + H+ + Sulfate => Adenosine 5'-phosphosulfate + Diphosphate  (cytosol)
   Genes: WP_018295985.1 and WP_018295986.1
Subsystem: Nucleotides

1. SHCHCS
   Isochorismate + Succinic semialdehyde => 2-Succinyl-6-hydroxy-2,4-cyclohexadiene-1-carboxylate + Pyruvate  (cytosol)
   Genes: WP_018297812.1
2. SHCHF2
   Fe2+ + Sirohydrochlorin 2 => 2 H+ + Siroheme  (cytosol)
   Genes: WP_018298030.1
Subsystem: Cofactor Metabolism

1. Succinyl-coA reductase (NADPH), EC 1.2.1.76
   H+ + NADPH + Succinyl-CoA <=> CoA + NADP+ + Succinic semialdehyde  (cytosol)
   Genes: WP_018296721.1
Subsystem: Oxidoreduction of electron transfer metabolites

1. Succinate transport via ABC system
   ATP [cytosol] + H2O [cytosol] + Succinate [extracellular space] => ADP [cytosol] + H+ [cytosol] + Phosphate [cytosol] + Succinate [cytosol]
   Genes: WP_018298028.1
Subsystem: SUCC transport

1. DTDP-4-dehydrorhamnose reductase, EC 1.1.1.133
   DTDP-L-rhamnose + NADP+ <=> DTDP-4-dehydro-6-deoxy-L-mannose + H+ + NADPH  (cytosol)
   Genes: WP_018297899.1
Subsystem: Lipopolysaccharide biosynthesis

1. Hydrogen peroxide reductase (thioredoxin), EC 1.11.1.16
   Hydrogen peroxide + Reduced thioredoxin => 2 H2O + Oxidized thioredoxin  (cytosol)
   Genes: WP_018297378.1 or (WP_018296212.1 and WP_026196400.1) or (WP_018296212.1 and WP_083912605.1)
Subsystem: Cofactor and Prosthetic Group Metabolism

1. Tryptophan transaminase, EC 2.6.1.27
   2-Oxoglutarate + L-Tryptophan <=> L-Glutamate + Indolepyruvate  (cytosol)
   Genes: WP_018297221.1 or WP_051077945.1
Subsystem: Tryptophan metabolism

1. UDP-N-acetyl-D-glucosamine 2-epimerase (Hydrolysis), EC 5.1.3.7
   H2O + UDP-N-acetyl-D-glucosamine => N-Acetyl-D-mannosamine + H+ + UDP  (cytosol)
   Genes: WP_018296025.1
Subsystem: Aminosugar metabolism

1. Exo-xylosidase
   2 H2O + Xylotriose <=> 3 D-Xylose  (cytosol)
   Genes: WP_018296649.1
2. Exo-xylosidase
   H2O + Xylobiose <=> 2 D-Xylose  (cytosol)
   Genes: WP_018296649.1
Subsystem: Xylan Metabolism